Organism: Nocardioides exalbidus. Proteins placed by automatic annotation (unreviewed entries).

Sub-pathway: phenylpyruvate from prephenate
Step 1 of 1: prephenate dehydratase (EC 4.2.1.51). Genes: SAMN04489844_1384 (A0A1H4NIA1)
  prephenate + H(+) = 3-phenylpyruvate + CO2 + H2O [RHEA:21648]

Pathway: L-phenylalanine biosynthesis (amino-acid biosynthesis) in Nocardioides exalbidus.
